# Phenylalanine metabolism - Geobacter sulfurreducens PCA
KEGG pathway gsu00360
Organism: Geobacter sulfurreducens PCA (Prokaryotes > Bacteria > Thermodesulfobacteriota > Geobacter)
The steps and any description are KEGG's general ones. This genome's genes are matched to them by orthology.
Class: Metabolism > Amino acid metabolism

[Reactions]
Phenylacetic acid => Phenylacetyl-CoA. ATP + Phenylacetic acid + CoA <=> AMP + Diphosphate + Phenylacetyl-CoA (R02539, EC 6.2.1.30). Catalysed by phenylacetate-CoA ligase: paaK-2 (GSU1737), paaK-1 (GSU1729), paaK-3 (GSU2051).
Phenylpyruvate <=> L-Phenylalanine. L-Phenylalanine + 2-Oxoglutarate <=> Phenylpyruvate + L-Glutamate (R00694, EC 2.6.1.1, 2.6.1.9). Catalysed by aspartate aminotransferase: GSU1242; histidinol-phosphate aminotransferase: hisC (GSU3099); aspartate aminotransferase: GSU1061.
L-Phenylalanine => 2-Phenylacetamide. L-Phenylalanine + Oxygen <=> 2-Phenylacetamide + CO2 (R00698, EC 1.11.1.21). Catalysed by catalase-peroxidase: katG (GSU2100).
